One subsystem of AGORA2 Lachnospiraceae nov ERR2230057, a genome-scale metabolic model of Lachnospiraceae nov ERR2230057, version 2.01: 14 reactions and 13 genes.
Reactions are grouped by the subsystem they have in other AGORA2 strains.

- N-acetyl-D-glucosamine 6-phosphate(2-) + H2O => Acetate + D-Glucosamine 6-phosphate in the cytoplasm. N-Acetylglucosamine-6-Phosphate Deacetylase (EC 3.5.1.25), encoded by ERR2230057.contigs.RAST.CDS.585. Rhea 22939; KEGG R02059; MetaNetX MNXR95528.
- D-Glucosamine 6-phosphate + H2O => D-Fructose 6-phosphate + Ammonium in the cytoplasm. Glucosamine-6-Phosphate Deaminase (EC 3.5.99.6), encoded by ERR2230057.contigs.RAST.CDS.584. Rhea 12175; KEGG R00765; MetaNetX MNXR99905.
- D-Fructose 6-phosphate + L-glutamine => D-Glucosamine 6-phosphate + L-glutamate in the cytoplasm. Glutamine-Fructose-6-Phosphate Transaminase (EC 2.6.1.16), encoded by ERR2230057.contigs.RAST.CDS.2593. MetaNetX MNXR100107.
- N,N-diacetylchitobiose + H2O <=> 2 N-acetyl-D-glucosamine in the cytoplasm. Hexosaminidase (EC 3.2.1.52), encoded by ERR2230057.contigs.RAST.CDS.867 or ERR2230057.contigs.RAST.CDS.1613. MetaNetX MNXR5635.
- N-Acetyl-D-glucosamine 1-phosphate + H+ + UTP => Diphosphate + UDP-N-acetyl-alpha-D-glucosamine(2-) in the cytoplasm. UDP-N-Acetylglucosamine Diphosphorylase (EC 2.7.7.23), encoded by unknown gene and ERR2230057.contigs.RAST.CDS.3268. MetaNetX MNXR105033.
- UDP-N-acetyl-alpha-D-glucosamine(2-) <=> UDP-N-acetyl-D-mannosamine in the cytoplasm. UDP-N-acetylglucosamine 2-epimerase (EC 5.1.3.14), encoded by ERR2230057.contigs.RAST.CDS.1231. MetaNetX MNXR55976.
- UDP-N-acetyl-D-mannosamine + Undecaprenyl diphospho N-acetyl-glucosamine <=> N-Acetyl-beta-D-mannosaminyl-1,4-N-acetyl-D- glucosaminyldiphosphoundecaprenol + H+ + UDP in the cytoplasm. beta-1,4-N-acetylmannosaminyltransferase (EC 2.4.1.187), no gene assigned. MetaNetX MNXR71097.
- H2O + UDP-N-acetyl-alpha-D-glucosamine(2-) <=> N-acetyl-D-mannosamine + H+ + UDP in the cytoplasm. UDP-N-acetyl-D-glucosamine 2-epimerase (Hydrolysis) (EC 3.2.1.183, 5.1.3.14, 5.1.3.7), encoded by ERR2230057.contigs.RAST.CDS.1231. KEGG R00414; MetaNetX MNXR105025.
- N-acetyl-D-mannosamine + H2O + Phosphoenolpyruvate => N-acetylneuraminate + phosphate in the cytoplasm. N-acetylneuraminate synthase (EC 2.5.1.56, 4.1.3.19), encoded by ERR2230057.contigs.RAST.CDS.2003. MetaNetX MNXR26433.
- N-acetylneuraminate + CTP => CMP-N-acetyl-beta-neuraminate(2-) + Diphosphate in the cytoplasm. CMP Sialic Acid Synthase (EC 2.7.7.43), encoded by ERR2230057.contigs.RAST.CDS.2000. MetaNetX MNXR68555.
- N-acetyl-D-mannosamine + ATP => N-acetyl-D-mannosamine 6-phosphate(2-) + ADP + H+ in the cytoplasm. N-Acetyl-D-Mannosamine Kinase (EC 2.7.1.60), encoded by ERR2230057.contigs.RAST.CDS.3149. Rhea 25256; KEGG R02705; MetaNetX MNXR95805.
- UDP-N-acetyl-alpha-D-glucosamine(2-) <=> UDP-N-acetyl-D-galactosamine(2-) in the cytoplasm. UDP-N-Acetylglucosamine 4-Epimerase (EC 5.1.3.7), encoded by ERR2230057.contigs.RAST.CDS.884. MetaNetX MNXR55978.
- Phosphoenolpyruvate + UDP-N-acetyl-alpha-D-glucosamine(2-) <=> phosphate + UDP-N-acetyl-3-O-(1-carboxyvinyl)-D-glucosamine in the cytoplasm. UDP-N-acetylglucosamine 1-carboxyvinyltransferase (EC 2.5.1.7), encoded by ERR2230057.contigs.RAST.CDS.1043. MetaNetX MNXR55980.
- UDP-D-galactose(2-) => UDP-D-galacto-1,4-furanose in the cytoplasm. UDPgalactopyranose mutase (EC 5.4.99.9), encoded by ERR2230057.contigs.RAST.CDS.2128. MetaNetX MNXR55999.

Subsystem: Aminosugar metabolism